Pathway: Ribosome biogenesis in eukaryotes - Etheostoma cragini (Arkansas darter)
KEGG pathway ecra03008
Organism: Etheostoma cragini (Arkansas darter) (Eukaryotes > Animals > Fishes > other Teleostei)
Projected from a reference pathway through KEGG orthologs, so not all of it need apply to this organism.
Class: Genetic Information Processing > Translation

Genes:
- pop1 (117945970): ribonucleases P/MRP protein subunit POP1 isoform X1 [K01164; EC 3.1.26.5]
- 117945566: large subunit 5S ribosomal RNA [K01981]
- csnk2a2a (117941134): casein kinase 2, alpha prime polypeptide a [K03097; EC 2.7.11.1]
- 117943505: casein kinase II subunit alpha isoform X1 [K03097; EC 2.7.11.1]
- 117946519: casein kinase II subunit alpha-like [K03097; EC 2.7.11.1]
- csnk2a2b (117949380): casein kinase II subunit alpha' isoform X1 [K03097; EC 2.7.11.1]
- 117946872: casein kinase II subunit beta [K03115]
- csnk2b (117956302): casein kinase II subunit beta [K03115]
- eif6 (117943365): translation initiation factor 6 [K03264]
- pop5 (117944528): ribonuclease P/MRP protein subunit POP5 [K03537; EC 3.1.26.5]
- pop4 (117942575): ribonuclease P protein subunit p29 [K03538; EC 3.1.26.5]
- 117940354: ribonuclease P protein subunit p30-like [K03539; EC 3.1.26.5]
- drosha (117937521): ribonuclease 3 isoform X1 [K03685; EC 3.1.26.3]
- 117954623: nucleolar GTP-binding protein [K06943]
- riok1 (117954818): serine/threonine-protein kinase RIO1 [K07178; EC 2.7.11.1]
- riok2 (117945206): serine/threonine-protein kinase RIO2 [K07179; EC 2.7.11.1]
- nmd3 (117942289): 60S ribosomal export protein NMD3 [K07562]
- ran (117951967): GTP-binding nuclear protein Ran [K07936]
- rcl1 (117959622): RNA 3'-terminal phosphate cyclase-like protein [K11108]
- gar1 (117951575): H/ACA ribonucleoprotein complex subunit 1 [K11128]
- nhp2 (117955677): H/ACA ribonucleoprotein complex subunit 2 [K11129]
- nop10 (117935093): H/ACA ribonucleoprotein complex subunit 3 [K11130]
- 117940877: RNA-binding protein NOB1 [K11883]
- xrn1 (117954316): 5'-3' exoribonuclease 1 [K12618; EC 3.1.13.-]
- xrn2 (117961000): 5'-3' exoribonuclease 2 [K12619; EC 3.1.13.-]
- 117937043: NHP2-like protein 1 [K12845]
- rexo2 (117955868): oligoribonuclease [K13288; EC 3.1.-.-]
- zgc:153681 (117951649): nuclear RNA export factor 1 isoform X1 [K14284]
- nxt2 (117952047): NTF2-related export protein 2 [K14285]
- xpo1b (117959994): exportin-1 isoform X1 [K14290]
- xpo1a (117961834): exportin-1 [K14290]
- nat10 (117949622): N-acetyltransferase 10 [K14521; EC 2.3.1.-]
- rpp38 (117946869): ribonuclease P protein subunit p38 [K14523; EC 3.1.26.5]
- 117948587: ribonuclease P protein subunit p25-like protein [K14525; EC 3.1.26.5]
- 117949667: ribonuclease P protein subunit p25-like protein [K14525; EC 3.1.26.5]
- pop7 (117934939): ribonuclease P protein subunit p20 [K14527; EC 3.1.26.5]
- efl1 (117942270): ribosome assembly protein 1 [K14536; EC 3.6.5.-]
- gnl2 (117946071): nuclear GTP-binding protein [K14537]
- gnl3l (117942916): nuclear GTP-binding protein [K14538]
- gnl3 (117943320): nuclear GTP-binding protein [K14538]
- lsg1 (117950882): large subunit GTPase 1 [K14539; EC 3.6.1.-]
- nol6 (117945187): U3 small nucleolar RNA-associated protein 22 [K14544]
- rrp7a (117957971): ribosomal RNA-processing protein 7 [K14545]
- wdr43 (117935320): U3 small nucleolar RNA-associated protein 5 [K14546]
- utp4 (117948619): U3 small nucleolar RNA-associated protein 4 [K14548]
- utp15 (117945485): U3 small nucleolar RNA-associated protein 15 [K14549]
- wdr75 (117953177): NET1-associated nuclear protein 1 (U3 small nucleolar RNA-associated protein 17) [K14552]
- tbl3 (117957780): U3 small nucleolar RNA-associated protein 13 [K14555]
- wdr3 (117952923): U3 small nucleolar RNA-associated protein 12 [K14556]
- utp6 (117951815): U3 small nucleolar RNA-associated protein 6 [K14557]
- pwp2h (117939249): periodic tryptophan protein 2 [K14558]
- mphosph10 (117943037): U3 small nucleolar ribonucleoprotein protein MPP10 [K14559]
- imp3 (117953767): U3 small nucleolar ribonucleoprotein protein IMP3 [K14560]
- imp4 (117945291): U3 small nucleolar ribonucleoprotein protein IMP4 [K14561]
- fbl (117946639): rRNA 2'-O-methyltransferase fibrillarin [K14563; EC 2.1.1.-]
- nop56 (117943792): nucleolar protein 56 [K14564]
- nop58 (117939271): nucleolar protein 58 [K14565]
- fcf1 (117935796): U3 small nucleolar RNA-associated protein 24 [K14566]
- si:dkey-251i10.3 (117952670): U3 small nucleolar RNA-associated protein 14 [K14567]
- emg1 (117946310): ribosomal RNA small subunit methyltransferase NEP1 [K14568; EC 2.1.1.260]
- bms1 (117936989): ribosome biogenesis protein BMS1 [K14569]
- zgc:152968 (117945531): RNA exonuclease [K14570; EC 3.1.-.-]
- rexo1 (117950977): RNA exonuclease [K14570; EC 3.1.-.-]
- 117956487: RNA exonuclease [K14570; EC 3.1.-.-]
- nvl (117960928): ribosome biogenesis ATPase [K14571]
- mdn1 (117961369): midasin [K14572]
- rbm28 (117949165): nucleolar protein 4 [K14573]
- sbds (117941810): ribosome maturation protein SDO1 [K14574]
- afg2a (117951304): ATPase family gene 2 protein homolog A [K14575]
- ak6 (117944545): adenylate kinase isoenzyme 6 [K18532; EC 2.7.4.3]
